Glycolysis / Gluconeogenesis - Streptomyces huangiella
KEGG pathway shug00010
Organism: Streptomyces huangiella (Prokaryotes > Bacteria > Actinomycetota > Streptomyces)
The steps and any description are KEGG's general ones. This genome's genes are matched to them by orthology.
Only part of this genome's gene assignments is listed here.
Class: Metabolism > Carbohydrate metabolism

Glycolysis (Embden-Meyerhof pathway), glucose => pyruvate (module M00001, complete in this genome)
1. alpha-D-Glucose => alpha-D-Glucose 6-phosphate. Polyphosphate + alpha-D-Glucose <=> Polyphosphate + alpha-D-Glucose 6-phosphate (R02189, EC 2.7.1.63). Catalysed by polyphosphate glucokinase: ppgK (ABVG11_13980).
2. alpha-D-Glucose 6-phosphate <=> D-Fructose 6-phosphate (R13199, EC 5.3.1.9). Catalysed by glucose-6-phosphate isomerase: pgi (ABVG11_28430).
3. D-Fructose 6-phosphate => D-Fructose 1,6-bisphosphate. ATP + D-Fructose 6-phosphate <=> ADP + D-Fructose 1,6-bisphosphate (R00756, EC 2.7.1.11). Catalysed by ATP-dependent phosphofructokinase / diphosphate-dependent phosphofructokinase: ABVG11_12220.
4. D-Fructose 1,6-bisphosphate <=> Glycerone phosphate + D-Glyceraldehyde 3-phosphate. Reaction R01068.
5. Glycerone phosphate <=> D-Glyceraldehyde 3-phosphate. D-Glyceraldehyde 3-phosphate <=> Glycerone phosphate (R01015, EC 5.3.1.1). Catalysed by triosephosphate isomerase (TIM): tpiA (ABVG11_28410).
6. D-Glyceraldehyde 3-phosphate <=> 3-Phospho-D-glyceroyl phosphate. D-Glyceraldehyde 3-phosphate + Orthophosphate + NAD+ <=> 3-Phospho-D-glyceroyl phosphate + NADH + H+ (R01061, EC 1.2.1.12). Catalysed by glyceraldehyde 3-phosphate dehydrogenase (phosphorylating): gap (ABVG11_36115).
7. 3-Phospho-D-glyceroyl phosphate <=> 3-Phospho-D-glycerate. Reaction R01512.
8. 3-Phospho-D-glycerate <=> 2-Phospho-D-glycerate. Reaction R01518.
9. 2-Phospho-D-glycerate <=> Phosphoenolpyruvate. 2-Phospho-D-glycerate <=> Phosphoenolpyruvate + H2O (R00658, EC 4.2.1.11). Catalysed by enolase 1/2/3: eno (ABVG11_22730).
10. Phosphoenolpyruvate => Pyruvate. ATP + Pyruvate <=> ADP + Phosphoenolpyruvate (R00200, EC 2.7.1.40). Catalysed by pyruvate kinase: pyk (ABVG11_12235), pyk (ABVG11_28140).

Further reactions
- D-Fructose 1,6-bisphosphate => D-Fructose 6-phosphate. D-Fructose 1,6-bisphosphate + H2O <=> D-Fructose 6-phosphate + Orthophosphate (R00762, EC 3.1.3.11). Catalysed by fructose-1,6-bisphosphatase II: glpX (ABVG11_14010).
- Pyruvate <=> Acetyl-CoA. 2 Reduced ferredoxin + Acetyl-CoA + CO2 + 2 H+ <=> 2 Oxidized ferredoxin + Pyruvate + CoA (R01196, EC 1.2.7.11). Catalysed by 2-oxoglutarate/2-oxoacid ferredoxin oxidoreductase subunit beta: ABVG11_16400.
- [Dihydrolipoyllysine-residue acetyltransferase] S-acetyldihydrolipoyllysine <=> Acetyl-CoA + Enzyme N6-(dihydrolipoyl)lysine. Acetyl-CoA + Enzyme N6-(dihydrolipoyl)lysine <=> CoA + [Dihydrolipoyllysine-residue acetyltransferase] S-acetyldihydrolipoyllysine (R02569, EC 2.3.1.12). Catalysed by pyruvate dehydrogenase E2 component (dihydrolipoyllysine-residue acetyltransferase): sucB (ABVG11_27310).
- beta-D-Glucose => beta-D-Glucose 6-phosphate. Polyphosphate + beta-D-Glucose <=> Polyphosphate + beta-D-Glucose 6-phosphate (R02187, EC 2.7.1.63). Catalysed by polyphosphate glucokinase: ppgK.
- alpha-D-Glucose 6-phosphate <=> beta-D-Glucose 6-phosphate (R02739, EC 5.3.1.9). Catalysed by glucose-6-phosphate isomerase: pgi.
- alpha-D-Glucose 6-phosphate <=> beta-D-Fructose 6-phosphate (R02740, EC 5.3.1.9). Catalysed by glucose-6-phosphate isomerase: pgi.
- D-Fructose 6-phosphate <=> D-Fructose 1,6-bisphosphate. Diphosphate + D-Fructose 6-phosphate <=> Orthophosphate + D-Fructose 1,6-bisphosphate (R00764, EC 2.7.1.90). Catalysed by ATP-dependent phosphofructokinase / diphosphate-dependent phosphofructokinase: ABVG11_12220.
- Pyruvate <=> Phosphoenolpyruvate. ATP + Pyruvate + Orthophosphate <=> AMP + Phosphoenolpyruvate + Diphosphate (R00206, EC 2.7.9.1). Catalysed by pyruvate, orthophosphate dikinase: ppdK (ABVG11_25640).
- D-Glucose => alpha-D-Glucose 6-phosphate. Protein N(pi)-phospho-L-histidine + D-Glucose <=> Protein histidine + alpha-D-Glucose 6-phosphate (R02738, EC 2.7.1.199). Catalysed by sugar PTS system EIIA component: ABVG11_05920.
- Salicin => Salicin 6-phosphate. Protein N(pi)-phospho-L-histidine + Salicin <=> Protein histidine + Salicin 6-phosphate (R04394, EC 2.7.1.-). Catalysed by sugar PTS system EIIA component: ABVG11_05920.
- Arbutin => Arbutin 6-phosphate. Protein N(pi)-phospho-L-histidine + Arbutin <=> Protein histidine + Arbutin 6-phosphate (R05132, EC 2.7.1.-). Catalysed by sugar PTS system EIIA component: ABVG11_05920.

Modules complete in this genome
- Glycolysis, core module involving three-carbon compounds (M00002)
- Gluconeogenesis, oxaloacetate => fructose-6P (M00003)
- Glycolysis (Embden-Meyerhof pathway), glucose => pyruvate (M00001)
